A KEGG organism pathway
Organism: Corynebacterium simulans (Prokaryotes > Bacteria > Actinomycetota > Corynebacterium)
Genes are placed on KEGG's reference pathway by orthology. The organism may not use every step.

## Reactions
L-Tyrosine => L-Tyrosyl-tRNA(Tyr). ATP + L-Tyrosine + tRNA(Tyr) <=> AMP + Diphosphate + L-Tyrosyl-tRNA(Tyr) (R02918, EC 6.1.1.1). Catalysed by tyrosyl-tRNA synthetase: tyrS (WM42_0008).
L-Alanine => L-Alanyl-tRNA. ATP + L-Alanine + tRNA(Ala) <=> AMP + Diphosphate + L-Alanyl-tRNA (R03038, EC 6.1.1.7). Catalysed by alanyl-tRNA synthetase: alaS (WM42_2590).
L-Arginine => L-Arginyl-tRNA(Arg). ATP + L-Arginine + tRNA(Arg) <=> AMP + Diphosphate + L-Arginyl-tRNA(Arg) (R03646, EC 6.1.1.19). Catalysed by arginyl-tRNA synthetase: argS (WM42_0314).
L-Asparaginyl-tRNA(Asn) => L-Aspartyl-tRNA(Asn). L-Asparaginyl-tRNA(Asn) + L-Glutamate + Orthophosphate + ADP <=> L-Aspartyl-tRNA(Asn) + L-Glutamine + ATP + H2O (R04212, EC 6.3.5.6). Catalysed by aspartyl-tRNA(Asn)/glutamyl-tRNA(Gln) amidotransferase subunit A: gatA (WM42_0246); aspartyl-tRNA(Asn)/glutamyl-tRNA(Gln) amidotransferase subunit B: gatB (WM42_0241); aspartyl-tRNA(Asn)/glutamyl-tRNA(Gln) amidotransferase subunit C: gatC (WM42_0247).
L-Cysteine => L-Cysteinyl-tRNA(Cys). ATP + L-Cysteine + tRNA(Cys) <=> AMP + Diphosphate + L-Cysteinyl-tRNA(Cys) (R03650, EC 6.1.1.16). Catalysed by cysteinyl-tRNA synthetase: cysS (WM42_1785).
Glutaminyl-tRNA => L-Glutamyl-tRNA(Gln). Glutaminyl-tRNA + L-Glutamate + Orthophosphate + ADP <=> L-Glutamyl-tRNA(Gln) + L-Glutamine + ATP + H2O (R03905, EC 6.3.5.7). Catalysed by aspartyl-tRNA(Asn)/glutamyl-tRNA(Gln) amidotransferase subunit A: gatA; aspartyl-tRNA(Asn)/glutamyl-tRNA(Gln) amidotransferase subunit B: gatB; aspartyl-tRNA(Asn)/glutamyl-tRNA(Gln) amidotransferase subunit C: gatC.
Glycine => Glycyl-tRNA(Gly). ATP + Glycine + tRNA(Gly) <=> AMP + Diphosphate + Glycyl-tRNA(Gly) (R03654, EC 6.1.1.14). Catalysed by glycyl-tRNA synthetase: glyS (WM42_2143).
L-Histidine => L-Histidyl-tRNA(His). ATP + L-Histidine + tRNA(His) <=> AMP + Diphosphate + L-Histidyl-tRNA(His) (R03655, EC 6.1.1.21). Catalysed by histidyl-tRNA synthetase: hisS (WM42_2579).
L-Isoleucine => L-Isoleucyl-tRNA(Ile). ATP + L-Isoleucine + tRNA(Ile) <=> AMP + Diphosphate + L-Isoleucyl-tRNA(Ile) (R03656, EC 6.1.1.5). Catalysed by isoleucyl-tRNA synthetase: ileS (WM42_2292).
L-Leucine => L-Leucyl-tRNA. ATP + L-Leucine + tRNA(Leu) <=> AMP + Diphosphate + L-Leucyl-tRNA (R03657, EC 6.1.1.4). Catalysed by leucyl-tRNA synthetase: leuS (WM42_1528).
L-Lysine => L-Lysyl-tRNA. ATP + L-Lysine + tRNA(Lys) <=> AMP + Diphosphate + L-Lysyl-tRNA (R03658, EC 6.1.1.6). Catalysed by lysyl-tRNA synthetase, class II: lysS (WM42_1766).
L-Methionine => L-Methionyl-tRNA. ATP + L-Methionine + tRNA(Met) <=> AMP + Diphosphate + L-Methionyl-tRNA (R03659, EC 6.1.1.10). Catalysed by methionyl-tRNA synthetase: metG (WM42_0522).
L-Methionyl-tRNA + 10-Formyltetrahydrofolate <=> Tetrahydrofolate + N-Formylmethionyl-tRNA (R03940, EC 2.1.2.9). Catalysed by methionyl-tRNA formyltransferase: fmt (WM42_0164), WM42_1378.
L-Phenylalanine => L-Phenylalanyl-tRNA(Phe). ATP + L-Phenylalanine + tRNA(Phe) <=> AMP + Diphosphate + L-Phenylalanyl-tRNA(Phe) (R03660, EC 6.1.1.20). Catalysed by phenylalanyl-tRNA synthetase alpha chain: pheS (WM42_2627); phenylalanyl-tRNA synthetase beta chain: pheT (WM42_2628).
L-Proline => L-Prolyl-tRNA(Pro). ATP + L-Proline + tRNA(Pro) <=> AMP + Diphosphate + L-Prolyl-tRNA(Pro) (R03661, EC 6.1.1.15). Catalysed by prolyl-tRNA synthetase: proS (WM42_2414).
L-Serine => L-Seryl-tRNA(Ser). ATP + L-Serine + tRNA(Ser) <=> AMP + Diphosphate + L-Seryl-tRNA(Ser) (R03662, EC 6.1.1.11). Catalysed by seryl-tRNA synthetase: serS (WM42_1623).
L-Threonine => L-Threonyl-tRNA(Thr). ATP + L-Threonine + tRNA(Thr) <=> AMP + Diphosphate + L-Threonyl-tRNA(Thr) (R03663, EC 6.1.1.3). Catalysed by threonyl-tRNA synthetase: thrS (WM42_2553).
L-Tryptophan => L-Tryptophanyl-tRNA(Trp). ATP + L-Tryptophan + tRNA(Trp) <=> AMP + Diphosphate + L-Tryptophanyl-tRNA(Trp) (R03664, EC 6.1.1.2). Catalysed by tryptophanyl-tRNA synthetase: trpS (WM42_0831).
L-Valine => L-Valyl-tRNA(Val). ATP + L-Valine + tRNA(Val) <=> AMP + Diphosphate + L-Valyl-tRNA(Val) (R03665, EC 6.1.1.9). Catalysed by valyl-tRNA synthetase: valS (WM42_2064).
L-Aspartate => L-Aspartyl-tRNA(Asp). tRNA(Asp) + L-Aspartate + ATP <=> L-Aspartyl-tRNA(Asp) + Diphosphate + AMP (R05577, EC 6.1.1.12). Catalysed by aspartyl-tRNA synthetase: aspS (WM42_2587).
L-Glutamate => L-Glutamyl-tRNA(Glu). tRNA(Glu) + L-Glutamate + ATP <=> L-Glutamyl-tRNA(Glu) + Diphosphate + AMP (R05578, EC 6.1.1.17). Catalysed by glutamyl-tRNA synthetase: gltX (WM42_0211), WM42_1205.
L-Serine => L-Seryl-tRNA(Sec). ATP + L-Serine + tRNA(Sec) <=> AMP + Diphosphate + L-Seryl-tRNA(Sec) (R08218, EC 6.1.1.11). Catalysed by seryl-tRNA synthetase: serS.
L-Seryl-tRNA(Sec) => L-Selenocysteinyl-tRNA(Sec). L-Seryl-tRNA(Sec) + Selenophosphoric acid <=> L-Selenocysteinyl-tRNA(Sec) + Orthophosphate (R08219, EC 2.9.1.1). Catalysed by L-seryl-tRNA(Ser) seleniumtransferase: selA (WM42_0404).

## Other genes on the map
WM42_1421: tRNA-Ala [K14218]
WM42_1429: tRNA-Ala [K14218]
WM42_1225: tRNA-Arg [K14219]
WM42_0319: tRNA-Arg [K14219]
WM42_1955: tRNA-Arg [K14219]
WM42_0574: tRNA-Arg [K14219]
WM42_2160: tRNA-Asn [K14220]
WM42_1875: tRNA-Asp [K14221]
WM42_1877: tRNA-Asp [K14221]
WM42_2546: tRNA-Cys [K14222]
WM42_0210: tRNA-Gln [K14223]
WM42_0473: tRNA-Gln [K14223]
WM42_0205: tRNA-Glu [K14224]
WM42_1874: tRNA-Glu [K14224]
WM42_0209: tRNA-Glu [K14224]
WM42_2543: tRNA-Gly [K14225]
WM42_1980: tRNA-Gly [K14225]
WM42_2548: tRNA-Gly [K14225]
WM42_1668: tRNA-Gly [K14225]
WM42_2545: tRNA-Gly [K14225]
WM42_1948: tRNA-His [K14226]
WM42_1430: tRNA-Ile [K14227]
WM42_1395: tRNA-Leu [K14228]
WM42_0110: tRNA-Leu [K14228]
WM42_2607: tRNA-Leu [K14228]
WM42_0462: tRNA-Leu [K14228]
WM42_1923: tRNA-Leu [K14228]
WM42_1944: tRNA-Lys [K14229]
WM42_1870: tRNA-Lys [K14229]
WM42_0660: tRNA-Met [K14230]
WM42_1006: tRNA-Met [K14230]
WM42_2171: tRNA-Met [K14230]
WM42_1878: tRNA-Phe [K14231]
WM42_1165: tRNA-Pro [K14232]
WM42_2050: tRNA-Pro [K14232]
WM42_0052: tRNA-Pro [K14232]
WM42_1219: tRNA-Ser [K14233]
WM42_1250: tRNA-Ser [K14233]
WM42_1240: tRNA-Ser [K14233]
WM42_1196: tRNA-Ser [K14233]
WM42_1198: tRNA-Ser [K14233]
WM42_1007: tRNA-Thr [K14234]
WM42_1130: tRNA-Thr [K14234]
WM42_1824: tRNA-Thr [K14234]
WM42_1005: tRNA-Trp [K14235]
WM42_1008: tRNA-Tyr [K14236]
WM42_2544: tRNA-Val [K14237]
WM42_2542: tRNA-Val [K14237]
WM42_2209: tRNA-Val [K14237]
WM42_2547: tRNA-Val [K14237]
WM42_0405: tRNA-Sec [K14238]

The pathway described above: Aminoacyl-tRNA biosynthesis - Corynebacterium simulans
KEGG pathway csp00970
Class: Genetic Information Processing > Translation
